Clusters of the STRING functional association network
Organism: Candidatus Hamiltonella defensa 5AT (Acyrthosiphon pisum)

Cytochrome bo3 ubiquinol oxidase activity: cyoE, cyoD, cyoC, cyoB_1, cyoA_1, cyoB_2
Fatty acid metabolic process: accC, accB, fabB, accA, fabH, fabD, fabG, acpP, fabF, accD, acpP-2, fabI, acpS, fabA
Fatty acid synthase activity: fabB, fabH, fabD, fabG, fabF, fabI, fabA
Mixed, incl. BRCT domain, and Regulation of protein catabolic process: zipA, ligA, nleD, HDEF_1120, sspA, sspB, dnaQ_2
Mixed, incl. Membrane assembly, and Identical protein binding: asmA, slyX, hinT, lpoB, lapB, lapA, HDEF_RS00895, crl, lptF, lptG, seqA, fabR, sirB1, uspA, mscM, HDEF_RS02400, fepE, yfiO, zapB, bamA, HDEF_RS03610, yfgL, imp, HDEF_RS03745, ubiK, smpA, HDEF_RS04060, HDEF_RS04065, HDEF_RS04070, HDEF_RS06475, dsbB, sixA, dsbA, hha, metJ, ydgH, HDEF_RS11000, yhcB, mukF, mukE, mukB, nlpB, mutH_1, yhbG, lptA, lptC, rlpB, hns, ompX, ispZ, HDEF_RS09305, zapA, smrB, sxy, yejM, yafD, yafS, ompN, HDEF_RS10430
Mixed, incl. Nucleoid, and Identical protein binding: asmA, slyX, lapB, lapA, HDEF_RS00895, crl, sirB1, uspA, mscM, HDEF_RS02400, fepE, zapB, HDEF_RS04060, HDEF_RS04065, HDEF_RS04070, HDEF_RS06475, hha, ydgH, HDEF_RS11000, yhcB, mukF, mukE, mukB, hns, ompX, zapA, sxy, yejM, yafD, ompN
Mixed, incl. Chromosome segregation, and Tetratricopeptide-like helical domain superfamily: asmA, slyX, lapB, lapA, sirB1, uspA, zapB, HDEF_RS11000, yhcB, mukF, mukE, mukB, sxy, yejM, yafD
Mixed, incl. Regulation of transport, and Regulation of lipid metabolic process: asmA, lapB, lapA, uspA, zapB, yhcB
Mixed, incl. Horizontal gene transfer, and Sulfatase: sirB1, HDEF_RS11000, sxy, yejM, yafD
Mostly uncharacterized, incl. Pore complex, and Cilium or flagellum-dependent cell motility: HDEF_RS00895, crl, HDEF_RS02400, fepE, HDEF_RS04060, HDEF_RS04065, HDEF_RS04070, HDEF_RS06475, ydgH, ompX, ompN
Mixed, incl. Pore complex, and Positive regulation of RNA metabolic process: crl, HDEF_RS06475, ydgH, ompX, ompN
Mixed, incl. Membrane assembly, and Negative regulation of cellular process: lptF, lptG, seqA, fabR, yfiO, bamA, HDEF_RS03610, yfgL, imp, HDEF_RS03745, ubiK, smpA, dsbB, sixA, dsbA, metJ, nlpB, mutH_1, yhbG, lptA, lptC, rlpB, smrB, yafS, HDEF_RS10430
Membrane assembly, and Permease LptG/LptF-related: lptF, lptG, yfiO, bamA, HDEF_RS03610, yfgL, imp, smpA, nlpB, yhbG, lptA, lptC, rlpB
Lipopolysaccharide transport, and Permease LptG/LptF-related: lptF, lptG, imp, yhbG, lptA, lptC, rlpB
Protein insertion into membrane: yfiO, bamA, HDEF_RS03610, yfgL, smpA, nlpB
Mixed, incl. Negative regulation of cellular metabolic process, and Disulfide bond: seqA, fabR, HDEF_RS03745, ubiK, dsbB, dsbA, metJ, mutH_1, smrB, yafS, HDEF_RS10430
Negative regulation of cellular metabolic process, and SPOR domain: seqA, fabR, HDEF_RS03745, metJ, mutH_1
Mixed, incl. Lipoprotein transport, and beta-Lactam resistance: lolC, lolD, lolE, HDEF_0161, tolQ, HDEF_0163, tolR, tolA, tolB, pal, ybgF, ompA, tolC, macB, macA, hlpA, mepM, lolA, HDEF_RS07230, HDEF_RS07235, tonB, HDEF_RS09580
Mixed, incl. OmpA family, and Bacteriocin transport: tolQ, tolR, tolA, tolB, pal, ybgF, ompA, hlpA, mepM, tonB, HDEF_RS09580
Mixed, incl. Periplasm, and OmpA family: tolQ, tolR, tolB, pal, ybgF, tonB
Xenobiotic transport, and beta-Lactam resistance: tolC, macB, macA, HDEF_RS07230, HDEF_RS07235
Phospholipid transport: yrbF, yrbE, yrbD, mlaC, bolA_2
Mixed, incl. Protein dimerization activity, and SurA N-terminal domain: tamB, tamA, apaH, ksgA, surA, HDEF_0779, pdxB, HDEF_RS03720, truA, dedA
Mixed, incl. SurA N-terminal domain, and Surface antigen D15-like: tamB, tamA, apaH, ksgA, surA
Mixed, incl. tRNA pseudouridine synthesis, and Semialdehyde dehydrogenase, NAD-binding: HDEF_0779, pdxB, HDEF_RS03720, truA, dedA
Mixed, incl. Sodium/solute symporter, and Protein alkylation: prmA, panF, HDEF_RS03895, HDEF_RS03900, HDEF_RS03905
Mixed, incl. Double-strand break repair, and Ion transporter-like, CBS domain: nrdR, recD, recB, recC, HDEF_RS00325, HDEF_RS00330, pulJ, HDEF_RS00340, HDEF_0039, lnt, corC, ybeY, cmrA, cmrB, sod, paeA, HDEF_RS03765
Prokaryotic N-terminal methylation motif, and Integral component of membrane: HDEF_RS00325, HDEF_RS00330, pulJ, HDEF_RS00340, HDEF_0039
Major facilitator superfamily, and Rhodanese-like domain: ybeY, cmrA, cmrB, sod, HDEF_RS03765
Mostly uncharacterized, incl. KilA, N-terminal, and Type IV pilus assembly: HDEF_RS01000, pilF, ltrA, pilQ_2, G, HDEF_RS07880, HDEF_1763, nlp, HDEF_RS09425, HDEF_2259, pilM_4, pilN_5, HDEF_RS10150, HDEF_RS10155, hofQ
Mixed, incl. Type IV pilus assembly, and Type II secretion system protein GspD, conserved site: pilM_4, pilN_5, HDEF_RS10150, HDEF_RS10155, hofQ
Mixed, incl. KilA, N-terminal, and TPR repeat: HDEF_RS01000, pilF, G, HDEF_RS07880, HDEF_1763, nlp, HDEF_RS09425
Mixed, incl. Regulation of cell shape, and Cell division site: envC, HDEF_RS01860, HDEF_RS13715, HDEF_0668, slyB, mrdA, mrdB, dacA, ybeD, lipB, lipA, alr, lysP, yeeF, mrcB, ftsN, murB, ftsB, mreB, mreC, mreD, ftsZ, ftsA, ftsQ, ddlB, murC, murG, ftsW, murD, mraY, murF, murE, ftsI, ftsL, mraW, mraZ, leuO, HDEF_1794, HDEF_1795, HDEF_1796, lgt, murA, rfe, HDEF_2305, ftsX, ftsE, rsmD
Mixed, incl. Regulation of cell shape, and Cell division site: HDEF_RS13715, HDEF_0668, slyB, mrdA, mrdB, dacA, ybeD, lipB, lipA, alr, lysP, yeeF, mrcB, ftsN, murB, ftsB, mreB, mreC, mreD, ftsZ, ftsA, ftsQ, ddlB, murC, murG, ftsW, murD, mraY, murF, murE, ftsI, ftsL, mraW, mraZ, leuO, HDEF_1794, HDEF_1795, HDEF_1796, lgt, murA, rfe
Cell shape, and Cell division site: mrdA, mrdB, mrcB, ftsN, murB, ftsB, mreB, mreC, mreD, ftsZ, ftsA, ftsQ, ddlB, murC, murG, ftsW, murD, mraY, murF, murE, ftsI, ftsL, mraW, mraZ, leuO, HDEF_1794, HDEF_1795, HDEF_1796, murA, rfe
Cell shape, and Cell division site: mrdA, mrdB, mrcB, ftsN, murB, ftsB, mreB, mreC, mreD, ftsZ, ftsA, ftsQ, ddlB, murC, murG, ftsW, murD, mraY, murF, murE, ftsI, ftsL, mraW, mraZ, murA
Peptidoglycan biosynthesis, and Cell division site: murB, ftsB, ftsZ, ftsA, ftsQ, ddlB, murC, murG, ftsW, murD, mraY, murF, murE, ftsI, ftsL, mraW, mraZ, murA
Peptidoglycan biosynthesis, and Cell cycle protein: ddlB, murC, murG, ftsW, murD, mraY, murF, murE, ftsI, mraW, mraZ
Mur ligase, central: ddlB, murC, murD, murF, murE
Regulation of cell shape: mrdA, mrdB, mreB, mreC, mreD
